S-adenosyl-L-methionine biosynthesis in Dicrurus megarhynchus

Class: Amino-acid biosynthesis. Proteins placed by automatic annotation (unreviewed entries).

Sub-pathway: S-adenosyl-L-methionine from L-methionine
Step 1 of 1: methionine adenosyltransferase (EC 2.5.1.6). Genes: Mat2a_0 (DICMEG_R06486, A0A7K9Z4D2), Mat1a (DICMEG_R09095, A0A7K9ZL05)
  L-methionine + ATP + H2O = S-adenosyl-L-methionine + phosphate + diphosphate [RHEA:21080]

Not placed at a step:
Other members. Genes: Mat2b (DICMEG_R10968, A0A7K9ZTB0)
